One subsystem of Path2Models BMID000000141332, a genome-scale metabolic model of Sulfurihydrogenibium sp. (strain YO3AOP1): 16 reactions and 18 genes.
The model assigns no subsystems; reactions are grouped by the KEGG pathway of their KEGG reaction, so a group may be only a fragment of its pathway. Arrows are two-way because the pipeline did not curate directions.

- H(+) + pyruvate + D-glyceraldehyde 3-phosphate <=> CO(2) + 1-deoxy-D-xylulose 5-phosphate(2-) in the intracellular. 1-Deoxy-D-xylulose-5-phosphate pyruvate-lyase (carboxylating) (EC 2.2.1.7), encoded by SYO3AOP1_0652 or MetaCyc_GI6I_676_MONOMER. KEGG R05636.
- H(+) + NADPH + 1-deoxy-D-xylulose 5-phosphate(2-) <=> 2-C-methyl-D-erythritol 4-phosphate(2-) + NADP(+) in the intracellular. 1-Deoxy-D-xylulose-5-phosphate isomeroreductase (EC 1.1.1.267), encoded by SYO3AOP1_0479 or MetaCyc_GI6I_502_MONOMER. KEGG R05688.
- H(+) + diphosphate(3-) + 4-CDP-2-C-methyl-D-erythritol(2-) <=> H(+) + 2-C-methyl-D-erythritol 4-phosphate(2-) + CTP(3-) in the intracellular. CTP: 2-C-Methyl-D-erythritol 4-phosphate cytidylyltransferase (EC 2.7.7.60), encoded by SYO3AOP1_0708 or MetaCyc_GI6I_735_MONOMER. KEGG R05633.
- Dimethylallyl diphosphate + H2O + NADP(+) <=> H(+) + NADPH + 1-hydroxy-2-methyl-2-(E)-butenyl 4-diphosphate in the intracellular. dimethyallyl diphosphate:NADP+ oxidoreductase (EC 1.17.1.2), encoded by SYO3AOP1_1148 or MetaCyc_GI6I_1192_MONOMER. KEGG R07219.
- H(+) + 2-C-methyl-D-erythritol 2,4-cyclic diphosphate(2-) + 2 reduced ferredoxin <=> 2 oxidized ferredoxin + H2O + 1-hydroxy-2-methyl-2-(E)-butenyl 4-diphosphate in the intracellular. (E)-4-hydroxy-3-methylbut-2-en-1-yl-diphosphate:oxidized ferredoxin oxidoreductase (hydrating) (EC 1.17.7.1), encoded by SYO3AOP1_0412 or MetaCyc_GI6I_435_MONOMER. KEGG R08689.
- Dimethylallyl diphosphate + H2O + NAD(+) <=> H(+) + NADH(2-) + 1-hydroxy-2-methyl-2-(E)-butenyl 4-diphosphate in the intracellular. R08210 (EC 1.17.1.2), encoded by SYO3AOP1_1148. KEGG R08210.
- H2O + NADP(+) + Isopentenyl diphosphate <=> H(+) + NADPH + 1-hydroxy-2-methyl-2-(E)-butenyl 4-diphosphate in the intracellular. isopentenyl-diphosphate:NAD(P)+ oxidoreductase (EC 1.17.1.2), encoded by SYO3AOP1_1148 or MetaCyc_GI6I_1192_MONOMER. KEGG R05884.
- H2O + NAD(+) + Isopentenyl diphosphate <=> H(+) + NADH(2-) + 1-hydroxy-2-methyl-2-(E)-butenyl 4-diphosphate in the intracellular. isopentenyl-diphosphate:NAD+ oxidoreductase (EC 1.17.1.2), encoded by SYO3AOP1_1148. KEGG R08209.
- H(+) + 4-CDP-2-C-methyl-D-erythritol 2-phosphate + ADP <=> 4-CDP-2-C-methyl-D-erythritol(2-) + ATP in the intracellular. ATP:4-(Cytidine 5'-diphospho)-2-C-methyl-D-erythritol 2-phosphotransferase (EC 2.7.1.148), encoded by SYO3AOP1_0238 or MetaCyc_GI6I_246_MONOMER. KEGG R05634.
- 4-CDP-2-C-methyl-D-erythritol 2-phosphate <=> 2-C-methyl-D-erythritol 2,4-cyclic diphosphate(2-) + CMP in the intracellular. 2-Phospho-4-(cytidine 5'-diphospho)-2-C-methyl-D-erythritol CMP-lyase (cyclizing) (EC 4.6.1.12), encoded by SYO3AOP1_1107 or MetaCyc_GI6I_1151_MONOMER. KEGG R05637.
- Dimethylallyl diphosphate <=> Isopentenyl diphosphate in the intracellular. Isopentenyl-diphosphate delta3-delta2-isomerase (EC 5.3.3.2), no gene assigned. KEGG R01123.
- Dimethylallyl diphosphate + Isopentenyl diphosphate <=> Geranyl diphosphate + diphosphate(3-) in the intracellular. GPPSYN-RXN (EC 2.5.1.1, 2.5.1.10, 2.5.1.29), encoded by SYO3AOP1_0841. KEGG R01658.
- Geranyl diphosphate + Isopentenyl diphosphate <=> diphosphate(3-) + Farnesyl diphosphate in the intracellular. Geranyl-diphosphate:isopentenyl-diphosphate geranyltrans-transferase (EC 2.5.1.1, 2.5.1.10, 2.5.1.29), encoded by SYO3AOP1_0841. KEGG R02003.
- Farnesyl diphosphate + 8 Isopentenyl diphosphate <=> 8 diphosphate(3-) + Undecaprenyl diphosphate in the intracellular. (2E,6E)-farnesyl-diphosphate:isopentenyl-diphosphate cistransferase (adding 8 isopentenyl units) (EC 2.5.1.31), encoded by SYO3AOP1_0640 or MetaCyc_GI6I_664_MONOMER. KEGG R06447.
- Farnesyl diphosphate + Isopentenyl diphosphate <=> diphosphate(3-) + Geranylgeranyl diphosphate in the intracellular. trans,trans-Farnesyl-diphosphate:isopentenyl-diphosphate farnesyltranstransferase (EC 2.5.1.29), encoded by SYO3AOP1_0841. KEGG R02061.
- Farnesyl diphosphate + 5 Isopentenyl diphosphate <=> 5 diphosphate(3-) + all-trans-Octaprenyl diphosphate in the intracellular. (2E,6E)-farnesyl-diphosphate:isopentenyl-diphosphate farnesyltranstransferase (adding 5 isopentenyl units) (EC 2.5.1.90), encoded by SYO3AOP1_0409. KEGG R09248.

Genes: SYO3AOP1_0652, MetaCyc_GI6I_676_MONOMER, SYO3AOP1_0479, MetaCyc_GI6I_502_MONOMER, SYO3AOP1_0708, MetaCyc_GI6I_735_MONOMER, SYO3AOP1_0238, MetaCyc_GI6I_246_MONOMER, SYO3AOP1_1107, MetaCyc_GI6I_1151_MONOMER, SYO3AOP1_0412, MetaCyc_GI6I_435_MONOMER, SYO3AOP1_1148, MetaCyc_GI6I_1192_MONOMER, SYO3AOP1_0841, SYO3AOP1_0640, MetaCyc_GI6I_664_MONOMER, SYO3AOP1_0409

Subsystem: Terpenoid backbone biosynthesis